EMBL GEMs Paenibacillus fonticola DSM 21315: genome-scale metabolic model of Paenibacillus fonticola DSM 21315
Built automatically with CarveMe from the RefSeq genome (Machado et al. 2018, PMID 30192979).

The model has 1615 reactions, 1179 metabolites and 925 genes. Metabolites by compartment: cytosol 822, extracellular space 191, periplasm 166.
The model file names no subsystems; reactions are grouped by the subsystem or pathway that their identifiers have in BiGG, VMH, KEGG or MetaCyc, so a group may be only a fragment of its pathway.

Subsystems (reactions, genes):
- Exchange and demand reactions: 195, 0
- Cofactor and Prosthetic Group Biosynthesis: 112, 100
- Cell Envelope Biosynthesis: 105, 50
- Transport: 103, 138
- Alternate Carbon Metabolism: 102, 108
- Nucleotide Salvage Pathway: 101, 64
- Transport, Inner Membrane: 97, 71
- Glycerophospholipid metabolism: 89, 16
- Transport, Outer Membrane Porin: 85, 2
- Membrane Lipid Metabolism: 43, 23
- Transport, extracellular: 34, 22
- Arginine and proline metabolism: 25, 28
- Amino acids and related molecules: 22, 17
- Purine and Pyrimidine Biosynthesis: 21, 23
- Methionine Metabolism: 19, 16
- Glycolysis / Gluconeogenesis: 19, 29
- Reactions with no subsystem: 19, 15
- Tyrosine, Tryptophan, and Phenylalanine Metabolism: 19, 26
- Inorganic Ion Transport and Metabolism: 19, 15
- Oxidative Phosphorylation: 18, 28
- Valine, leucine, and isoleucine metabolism: 17, 17
- Cysteine Metabolism: 13, 15
- Threonine and Lysine Metabolism: 13, 13
- Carbohydrates and related molecules: 12, 13
- Nucleotides and nucleic acids: 11, 6
- Murein Recycling: 11, 9
- Citric Acid Cycle: 11, 12
- Pentose phosphate pathway: 11, 16
- PHAs Metabolism: 10, 1
- Membrane Metabolism: 9, 2
- Transport, Outer Membrane: 8, 2
- Folate Metabolism: 8, 6
- Histidine metabolism: 8, 9
- Phosphate and sulfur: 8, 3
- Amino Acid Metabolism: 7, 4
- Lipids: 7, 6
- Alanine and Aspartate Metabolism: 7, 10
- Glycine and Serine Metabolism: 7, 10
- Valine, leucine and isoleucine degradation: 7, 8
- Murein Biosynthesis: 7, 4
- 4 hydroxyphenylacetate catabolism: 6, 2
- Galactose metabolism: 6, 4
- Pyruvate metabolism: 6, 7
- Xylan Metabolism: 6, 4
- Aromatic Compounds Degradation, B Ketoadipate pathway: 5, 2
- Methylglyoxal Metabolism: 5, 7
- Nitrogen metabolism: 5, 3
- Vitamins and Cofactor Biosynthesis: 5, 6
- Starch and sucrose metabolism: 4, 5
- Membrane bioenergetics: 4, 10
- Fatty acid synthesis: 4, 2
- Fructose and mannose metabolism: 4, 4
- Glyoxylate Metabolism: 4, 3
- Anaplerotic Reactions: 4, 5
- NAD Metabolism: 4, 3
- Lipopolysaccharide Biosynthesis / Recycling: 4, 0
- Glycolysis: 3, 1
- Aromatic Acid Breakdown: 3, 3
- Nucleotide Metabolism: 3, 3
- TCA cycle: 3, 4
- Purine metabolism: 3, 3
- Glycine, serine and threonine metabolism: 3, 0
- Pyrimidine catabolism: 3, 2
- Fatty acid activation: 3, 3
- Mannan Metabolism: 3, 1
- Fatty Acid Degradation: 2, 5
- Nucleotides: 2, 2
- Coenzymes and prosthetic groups: 2, 2
- Glycerolipid metabolism: 2, 4
- Sulfur metabolism: 2, 2
- Butanoate metabolism: 2, 2
- Other Amino Acid Metabolism: 2, 3
- Pyrimidine metabolism: 2, 2
- Folate biosynthesis: 2, 2
- Riboflavin metabolism: 2, 3
- Fatty Acid Metabolism: 2, 0
- Energy Metabolism: 2, 0
- Respiratory chain: 2, 0
- Central Metabolism: 2, 4
- Glutamate metabolism: 2, 2
- Glucan Metabolism: 2, 2
- Glyoxylate and dicarboxylate metabolism: 2, 2
- Biomass and maintenance functions: 2, 4
- Benzoate degradation: 1, 1
- Vitamins & Cofactor Biosynthesis: 1, 1
- Propanoate metabolism: 1, 1
- Purine metabolism (De novo): 1, 2
- ATP-driven transport: 1, 3
- Urea cycle/amino group metabolism: 1, 1
- Cellulose Metabolism: 1, 1
- Alternate Carbon and Nitrogen source, Amines and Polyamines Metabolism: 1, 1
- UTP/CTP de novo Synthesis: 1, 1
- Glutathione metabolism: 1, 3
- Nitrite metabolism: 1, 1
- Tyrosine metabolism: 1, 1
- Fatty acid elongation: 1, 2
- Channel-type facilitator: 1, 6
- Laminarine Metabolism: 1, 2
- Inositol phosphate metabolism: 1, 0
- 1 2 Propanediol Catabolism: 1, 1
- Inositol Metabolism: 1, 1
- Nicotinate and nicotinamide metabolism: 1, 1
- Nitrate Reduction Pathway: 1, 0
- Photorespiration/Glyoxylate Degredation: 1, 2
- Starch metabolism: 1, 1
- Vitamin B6 metabolism: 1, 2
- Pyridoxine Metabolism: 1, 1
- Raffinose Metabolism: 1, 4
- Alternate Carbon source: 1, 2
- Pentose and glucuronate interconversions: 1, 1
- PEP-dependent transporter: 1, 0
- Secondary transporters: 1, 0
- Glycogen and sucrose metabolism: 1, 1
- FUM transport: 1, 1
- Lipopolysaccharide biosynthesis: 1, 1
- Cofactor and Prosthetic Group Metabolism: 1, 4
- Thiamine metabolism: 1, 1
- Tryptophan metabolism: 1, 4
- Aminosugar metabolism: 1, 2
- UREA CYCLE: 1, 7

Biomass reaction Biomass reaction: 0.000215957 10-Formyltetrahydrofolate + 0.497466 L-Alanine + 0.000215957 S-Adenosyl-L-methionine + 0.286451 L-Arginine + 0.233442 L-Asparagine + 0.233442 L-Aspartate + 52.4155 ATP + 0.00504062 Calcium + 0.00504062 Chloride + 0.000557809 Coenzyme A + 9.68419e-05 Co2+ + 0.129292 CTP + 0.000686609 Cu2+ + 0.0886878 L-Cysteine + 0.0253397 DATP + 0.0261638 DCTP + 0.0261638 DGTP + 0.0253397 DTTP + 0.000215957 Flavin adenine dinucleotide oxidized + 0.00650293 Fe2+ + 0.00756142 Fe3+ + 0.254849 L-Glutamine + 0.254849 L-Glutamate + 0.59329 Glycine + 0.208303 GTP + 47.0666 H2O + 0.0917461 L-Histidine + 0.281354 L-Isoleucine + 0.189029 Potassium + 0.436303 L-Leucine + 0.332324 L-Lysine + 0.148832 L-Methionine + 0.00840103 Magnesium + 0.000215957 5,10-Methylenetetrahydrofolate + 0.000669178 Mn2+ + 9.68419e-05 Menaquinol 8 + 0.00177318 Nicotinamide adenine dinucleotide + 0.000432883 Nicotinamide adenine dinucleotide phosphate + 0.179414 L-Phenylalanine + 0.214074 L-Proline + 0.000215957 Pyridoxal 5'-phosphate + 0.000215957 Riboflavin + 0.208977 L-Serine + 0.004201 Sulfate + 0.000215957 5,6,7,8-Tetrahydrofolate + 0.000215957 Thiamine diphosphate + 0.245675 L-Threonine + 0.0550478 L-Tryptophan + 0.133541 L-Tyrosine + 0.0968419 Undecaprenyl-diphospho-N-acetylmuramoyl-(N-acetylglucosamine)-L-ala-D-glu-meso-2,6-diaminopimeloyl-D-ala-D-ala + 0.139553 UTP + 0.409798 L-Valine + 0.000330231 Zinc => 52.2462 ADP + 52.2462 H+ + 52.242 Phosphate + 0.749462 Diphosphate